A KEGG organism pathway
Organism: Heyndrickxia vini (Prokaryotes > Bacteria > Bacilli > Heyndrickxia)
The steps and any description are KEGG's general ones. This genome's genes are matched to them by orthology.
Only part of this genome's gene assignments is listed here.

## Reactions
- L-Aspartate => 4-Phospho-L-aspartate. ATP + L-Aspartate <=> ADP + 4-Phospho-L-aspartate (R00480, EC 2.7.2.4). Catalysed by aspartate kinase: I5776_07160, dapG (I5776_12440), I5776_17930.
- Pyruvate + L-Aspartate 4-semialdehyde => (2S,4S)-4-Hydroxy-2,3,4,5-tetrahydrodipicolinate. L-Aspartate 4-semialdehyde + Pyruvate <=> (2S,4S)-4-Hydroxy-2,3,4,5-tetrahydrodipicolinate + H2O (R10147, EC 4.3.3.7). Catalysed by 4-hydroxy-tetrahydrodipicolinate synthase: dapA (I5776_12435), hpaI (I5776_15200).
- (2S,4S)-4-Hydroxy-2,3,4,5-tetrahydrodipicolinate => 2,3,4,5-Tetrahydrodipicolinate. 2,3,4,5-Tetrahydrodipicolinate + NAD+ + H2O <=> (2S,4S)-4-Hydroxy-2,3,4,5-tetrahydrodipicolinate + NADH + H+ (R04198, EC 1.17.1.8). Catalysed by 4-hydroxy-tetrahydrodipicolinate reductase: I5776_09215.
- (2S,4S)-4-Hydroxy-2,3,4,5-tetrahydrodipicolinate => 2,3,4,5-Tetrahydrodipicolinate. 2,3,4,5-Tetrahydrodipicolinate + NADP+ + H2O <=> (2S,4S)-4-Hydroxy-2,3,4,5-tetrahydrodipicolinate + NADPH + H+ (R04199, EC 1.17.1.8). Catalysed by 4-hydroxy-tetrahydrodipicolinate reductase: I5776_09215.

## Other genes on the map
- asd (I5776_12445): aspartate-semialdehyde dehydrogenase [K00133; EC 1.2.1.11]

The pathway described above: Monobactam biosynthesis - Heyndrickxia vini
KEGG pathway bvj00261
Class: Metabolism > Biosynthesis of other secondary metabolites

Monobactams are beta-lactam antibiotics containing a monocyclic beta-lactam nucleus, which is structurally different from penicillin and cephalosporin core structures with another fused ring. This diagram shows biosynthesis of nocardicin A, a naturally occurring monobactam, via the pentapeptide formed by condensation of L-4-hydroxyphenylglycine (L-pHPG), L-arginine and L-serine. Other naturally occurring monobactams are also shown but the biosynthetic pathway is not yet fully characterized. Sulfazecin and other 3-aminomonobactamic acid derivatives are derived from serine or threonine, and tabtoxinine-beta-lactam is a phytotoxin. Aztreonam, a synthetic monobactam originally isolated as SQ 26,180 from Chromobacterium violaceum, is the first clinically used monobactam.
